One subsystem of EMBL GEMs Paenibacillus pabuli NBRC 13638, a genome-scale metabolic model of Paenibacillus pabuli NBRC 13638: 3 reactions and 3 genes.
The model file names no subsystems; reactions are grouped by the subsystem or pathway that their identifiers have in BiGG, VMH, KEGG or MetaCyc, so a group may be only a fragment of its pathway.

reaction | equation | compartment | EC | gene rule | PMID
Isobutyryl-CoA mutase | Butanoyl-CoA <-> Isobutyryl-CoA | cytosol | 5.4.99.13 | - | -
Inositol 2-dehydrogenase | Myo-Inositol + Nicotinamide adenine dinucleotide -> H+ + Nicotinamide adenine dinucleotide - reduced + 2-Inosose | cytosol | 1.1.1.18 | WP_062321363.1 or WP_062325999.1 | -
Pyruvate,phosphate dikinase. | ATP + Phosphate + Pyruvate -> AMP + H+ + Phosphoenolpyruvate + Diphosphate | cytosol | 2.7.9.1 | WP_082704195.1 | -

Genes: WP_062321363.1, WP_062325999.1, WP_082704195.1

Subsystem: Central Metabolism